CTP biosynthesis via de novo pathway in Petrotoga mobilis SJ95

Class: Pyrimidine metabolism. Proteins placed by automatic annotation (unreviewed entries).

Sub-pathway: UDP from UMP (UMPK route)
Step 1 of 1: UMP kinase (EC 2.7.4.22). Genes: pyrH (Pmob_1721, A9BIS6)
  UMP + ATP = UDP + ADP [RHEA:24400]

Sub-pathway: CTP from UDP
Step 2 of 2: CTP synthase (glutamine hydrolyzing) (EC 6.3.4.2). Genes: pyrG (Pmob_1012, A9BJZ1)
  UTP + L-glutamine + ATP + H2O = CTP + L-glutamate + ADP + phosphate + 2 H(+) [RHEA:26426]
  UTP + NH4(+) + ATP = CTP + ADP + phosphate + 2 H(+) [RHEA:16597]
  L-glutamine + H2O = L-glutamate + NH4(+) [RHEA:15889]
